L-homocysteine biosynthesis in Brachypodium distachyon

Class: Amino-acid biosynthesis. Proteins placed by automatic annotation (unreviewed entries).

Sub-pathway: L-homocysteine from S-adenosyl-L-homocysteine
Step 1 of 1: adenosylhomocysteinase (EC 3.13.2.1). Genes: LOC100825651 (A0A0Q3HJQ0)
  S-adenosyl-L-homocysteine + H2O = L-homocysteine + adenosine [RHEA:21708]
